# Phytohormone action > signalling peptides > CRP (cysteine-rich-peptide) category > RALF/RALFL-peptide activity

Organism: Aegilops tauschii
Source: MapMan bin assignment (PLAZA 5.0)

Phytohormone action > signalling peptides > CRP (cysteine-rich-peptide) category > RALF/RALFL-peptide activity > RALF/RALFL-precursor polypeptide (12):
AET3Gv20314500, AET1Gv20095000, AET3Gv21000800, AET5Gv20269700, AET2Gv20226200, AET3Gv20400900, AET3Gv20301800, AET1Gv20854300, AET4Gv20440200, AET1Gv20860400, AET2Gv21006700, AET2Gv21235300

Phytohormone action > signalling peptides > CRP (cysteine-rich-peptide) category > RALF/RALFL-peptide activity > RALF-peptide receptor (CrRLK1L) (19):
AET1Gv20273900 AET2Gv21117900 AET4Gv20001600 AET3Gv20291600 AET5Gv20226900 AET2Gv20572200 AET2Gv21021100 AET7Gv20845800 AET5Gv20760900 AET4Gv20007100 AET3Gv21175600 AET3Gv20394100 AET4Gv20517800 AET4Gv20454000 AET3Gv20160400 AET7Gv20117500 AET5Gv20920100 AET4Gv20807700 AET1Gv20563300

Phytohormone action > signalling peptides > CRP (cysteine-rich-peptide) category > RALF/RALFL-peptide activity > receptor CrRLK1L chaperone (LLG) (4):
AET2Gv20442600 AET3Gv21144500 AET3Gv21146000 AET3Gv21146700

Identifier: 11.10.2.4
Parent bin: Phytohormone action > signalling peptides > CRP (cysteine-rich-peptide) category
Child terms with annotated genes: Phytohormone action > signalling peptides > CRP (cysteine-rich-peptide) category > RALF/RALFL-peptide activity > RALF/RALFL-precursor polypeptide (12); Phytohormone action > signalling peptides > CRP (cysteine-rich-peptide) category > RALF/RALFL-peptide activity > RALF-peptide receptor (CrRLK1L) (19); Phytohormone action > signalling peptides > CRP (cysteine-rich-peptide) category > RALF/RALFL-peptide activity > receptor CrRLK1L chaperone (LLG) (4)
